2-deoxy-D-ribose 1-phosphate degradation in Penicillium freii

Class: Carbohydrate degradation. Proteins placed by automatic annotation (unreviewed entries).

Sub-pathway: D-glyceraldehyde 3-phosphate and acetaldehyde from 2-deoxy-alpha-D-ribose 1-phosphate
Step 2 of 2: deoxyribose-phosphate aldolase (EC 4.1.2.4). Genes: ACN42_g5251 (A0A117NP39)
  2-deoxy-D-ribose 5-phosphate = D-glyceraldehyde 3-phosphate + acetaldehyde [RHEA:12821]
